Escherichia coli 1190
=====================

Carbohydrate-active enzymes of this genome, by CAZy family (locus or protein name [GenBank protein]).
Taxonomy ID: 562
Lineage: cellular organisms; Bacteria; Pseudomonadati; Pseudomonadota; Gammaproteobacteria; Enterobacterales; Enterobacteriaceae; Escherichia
Glycoside Hydrolases (GH) in 45 proteins; GlycosylTransferases (GT) in 45 proteins; Carbohydrate Esterases (CE) in 5 proteins; Carbohydrate-Binding Modules (CBM) in 9 proteins

GH1
  CNQ48_05835 [ATC14890.1]
  CNQ48_04790 [ATC11199.1]
GH2
  CNQ48_03655 [ATC10989.1]
  CNQ48_11815 [ATC12479.1]
  CNQ48_18955 (LacZ) [ATC13768.1]
GH3
  CNQ48_09170 [ATC12000.1]
  CNQ48_14850 [ATC13019.1]
GH4
  CNQ48_00310 [ATC10378.1]
  CNQ48_22940 [ATC14483.1]
  CNQ48_11190 [ATC12362.1]
GH8
  CNQ48_01240 [ATC10549.1]
GH13
  CNQ48_22275 (TreC) [ATC14360.1]
  CNQ48_10150 [ATC12173.1]
  CNQ48_01005 [ATC10506.1]
GH23
  CNQ48_06725 [ATC11544.1]
  CNQ48_14155 [ATC12896.1]
  CNQ48_08000 [ATC11780.1]
  CNQ48_04410 [ATC11129.1]
  CNQ48_21145 [ATC14170.1]
GH23+CBM50+CBM50
  CNQ48_19970 [ATC13955.1]
GH24
  CNQ48_12150 [ATC12543.1]
  CNQ48_06350 [ATC11476.1]
GH25
  CNQ48_09325 [ATC12030.1]
GH31
  CNQ48_00525 [ATC10416.1]
GH32
  CNQ48_07700 [ATC11723.1]
GH37
  CNQ48_01315 (TreF) [ATC10561.1]
  CNQ48_14105 (TreA) [ATC12887.1]
GH63
  CNQ48_03635 [ATC10985.1]
GH73
  CNQ48_14980 (FlgJ) [ATC13045.1]
GH77
  CNQ48_01905 [ATC10670.1]
GH102
  CNQ48_05335 [ATC11295.1]
GH103
  CNQ48_05910 [ATC11402.1]
GH104
  CNQ48_14540 [ATC12966.1]
  CNQ48_07900 [ATC11761.1]
GH127
  CNQ48_00930 [ATC10491.1]
GH186
  CNQ48_15140 (MdoG) [ATC14969.1]
  CNQ48_13055 (MdoD) [ATC12702.1]
GHnc
  CNQ48_01010 [ATC10507.1]
  CNQ48_05110 [ATC11257.1]
  CNQ48_25470 [ATC15114.1]
  CNQ48_14900 [ATC13029.1]
GT2
  CNQ48_09615 [ATC12087.1]
  CNQ48_01230 (BcsA) [ATC10547.1]
  CNQ48_08505 [ATC11876.1]
  CNQ48_15135 [ATC13076.1]
  CNQ48_00720 [ATC10453.1]
  CNQ48_18870 [ATC13754.1]
  CNQ48_09515 [ATC12067.1]
  CNQ48_09535 [ATC12071.1]
GT2+GT25
  CNQ48_19670 [ATC13899.1]
GT4
  CNQ48_09625 [ATC12089.1]
  CNQ48_09630 [ATC12090.1]
  CNQ48_09590 (WcaL) [ATC12082.1]
  CNQ48_09525 (WcaC) [ATC12069.1]
  CNQ48_09560 (WcaI) [ATC12076.1]
  CNQ48_09635 [ATC12091.1]
  CNQ48_00655 [ATC10440.1]
GT5
  CNQ48_01835 [ATC10658.1]
GT8
  CNQ48_00680 [ATC10445.1]
  CNQ48_00670 [ATC10443.1]
  CNQ48_00665 [ATC10442.1]
GT9
  CNQ48_00650 [ATC10439.1]
  CNQ48_00695 [ATC10448.1]
  CNQ48_00700 [ATC10449.1]
GT19
  CNQ48_20120 [ATC13978.1]
GT20
  CNQ48_10320 [ATC12202.1]
GT25
  CNQ48_00685 [ATC10446.1]
GT26
  CNQ48_24745 [ATC14801.1]
GT28
  CNQ48_20605 (MurG) [ATC14070.1]
GT30
  CNQ48_00645 [ATC10438.1]
GT35
  CNQ48_01840 [ATC10659.1]
  CNQ48_01900 [ATC10669.1]
GT51
  CNQ48_20290 (MrcB) [ATC14010.1]
  CNQ48_06945 [ATC11586.1]
  CNQ48_03000 [ATC10869.1]
  CNQ48_02025 [ATC10692.1]
GT56
  CNQ48_24755 [ATC14803.1]
GT83
  CNQ48_08490 [ATC11873.1]
GT107
  CNQ48_04340 [ATC11117.1]
GT107+GT107
  CNQ48_04355 [ATC11120.1]
GT119
  CNQ48_17540 [ATC13505.1]
  CNQ48_20610 [ATC14071.1]
GT120
  CNQ48_24750 [ATC14802.1]
GT121
  CNQ48_00690 [ATC10447.1]
GT122
  CNQ48_09620 [ATC12088.1]
CE8
  CNQ48_16850 [ATC13387.1]
CE9
  CNQ48_03350 (NagA) [ATC10934.1]
  CNQ48_17375 [ATC13480.1]
CE11
  CNQ48_20575 (LpxC) [ATC14064.1]
CEnc
  CNQ48_21645 [ATC15014.1]
CBM5+CBM5+CBM5+CBM5+CBM5+GH18
  CNQ48_02330 [ATC10749.1]
CBM34+GH13
  CNQ48_18675 [ATC13717.1]
CBM48+GH13
  CNQ48_01820 [ATC10655.1]
  CNQ48_01825 [ATC10656.1]
CBM50
  CNQ48_04980 [ATC11235.1]
  CNQ48_05660 [ATC11357.1]
  CNQ48_06090 [ATC11433.1]
  CNQ48_10515 [ATC12238.1]